Gluconeogenesis in Flavobacterium urocaniciphilum

Class: Carbohydrate biosynthesis. Proteins placed by automatic annotation (unreviewed entries).

Member: pyruvate, water dikinase (EC 2.7.9.2). Genes: SAMN05444005_101478 (A0A1H8Z4B2)
  pyruvate + ATP + H2O = phosphoenolpyruvate + AMP + phosphate + 2 H(+) [RHEA:11364]
Member: glucose-6-phosphate isomerase (EC 5.3.1.9). Genes: pgi (SAMN05444005_10374, A0A1H9BKP7)
  alpha-D-glucose 6-phosphate = beta-D-fructose 6-phosphate [RHEA:11816]
Member: triose-phosphate isomerase (EC 5.3.1.1). Genes: tpiA (SAMN05444005_101179, A0A1H8YSY5)
  D-glyceraldehyde 3-phosphate = dihydroxyacetone phosphate [RHEA:18585]
Member: phosphoenolpyruvate carboxykinase (ATP) (EC 4.1.1.49). Genes: pckA (SAMN05444005_1035, A0A1H9BGE1)
  oxaloacetate + ATP = phosphoenolpyruvate + ADP + CO2 [RHEA:18617]
